# Histidine metabolism - Microbacterium terricola
KEGG pathway mtec00340
Organism: Microbacterium terricola (Prokaryotes > Bacteria > Actinomycetota > Microbacterium)
Projected from a reference pathway through KEGG orthologs, so not all of it need apply to this organism.
Only part of this genome's gene assignments is listed here.
Class: Metabolism > Amino acid metabolism

Histidine biosynthesis, PRPP => histidine (module M00026, complete in this genome)
1) 5-Phospho-alpha-D-ribose 1-diphosphate <=> 1-(5-Phospho-D-ribosyl)-ATP. 1-(5-Phospho-D-ribosyl)-ATP + Diphosphate <=> ATP + 5-Phospho-alpha-D-ribose 1-diphosphate (R01071, EC 2.4.2.17). Catalysed by ATP phosphoribosyltransferase: hisG (OAU46_08465).
2) 1-(5-Phospho-D-ribosyl)-ATP => Phosphoribosyl-AMP. 1-(5-Phospho-D-ribosyl)-ATP + H2O <=> Phosphoribosyl-AMP + Diphosphate (R04035, EC 3.6.1.31). Catalysed by phosphoribosyl-ATP pyrophosphohydrolase: OAU46_08460.
3) Phosphoribosyl-AMP => 5-(5-Phospho-D-ribosylaminoformimino)-1-(5-phosphoribosyl)-imidazole-4-carboxamide. Phosphoribosyl-AMP + H2O <=> 5-(5-Phospho-D-ribosylaminoformimino)-1-(5-phosphoribosyl)-imidazole-4-carboxamide (R04037, EC 3.5.4.19). Catalysed by phosphoribosyl-AMP cyclohydrolase: hisI (OAU46_08475).
4) 5-(5-Phospho-D-ribosylaminoformimino)-1-(5-phosphoribosyl)-imidazole-4-carboxamide <=> N-(5'-Phospho-D-1'-ribulosylformimino)-5-amino-1-(5''-phospho-D-ribosyl)-4-imidazolecarboxamide (R04640, EC 5.3.1.16). Catalysed by phosphoribosyl isomerase A: priA (OAU46_09910).
5) N-(5'-Phospho-D-1'-ribulosylformimino)-5-amino-1-(5''-phospho-D-ribosyl)-4-imidazolecarboxamide => D-erythro-1-(Imidazol-4-yl)glycerol 3-phosphate. N-(5'-Phospho-D-1'-ribulosylformimino)-5-amino-1-(5''-phospho-D-ribosyl)-4-imidazolecarboxamide + L-Glutamine <=> D-erythro-1-(Imidazol-4-yl)glycerol 3-phosphate + 1-(5'-Phosphoribosyl)-5-amino-4-imidazolecarboxamide + L-Glutamate (R04558, EC 4.3.2.10). Catalysed by imidazole glycerol-phosphate synthase subunit HisF: hisF (OAU46_08470); imidazole glycerol-phosphate synthase subunit HisH: hisH (OAU46_09915).
6) D-erythro-1-(Imidazol-4-yl)glycerol 3-phosphate => 3-(Imidazol-4-yl)-2-oxopropyl phosphate. D-erythro-1-(Imidazol-4-yl)glycerol 3-phosphate <=> 3-(Imidazol-4-yl)-2-oxopropyl phosphate + H2O (R03457, EC 4.2.1.19). Catalysed by imidazoleglycerol-phosphate dehydratase: hisB (OAU46_09920).
7) 3-(Imidazol-4-yl)-2-oxopropyl phosphate <=> L-Histidinol phosphate. L-Histidinol phosphate + 2-Oxoglutarate <=> 3-(Imidazol-4-yl)-2-oxopropyl phosphate + L-Glutamate (R03243, EC 2.6.1.9). Catalysed by histidinol-phosphate aminotransferase: OAU46_09925, hisC (OAU46_14885).
8) L-Histidinol phosphate => L-Histidinol. L-Histidinol phosphate + H2O <=> L-Histidinol + Orthophosphate (R03013, EC 3.1.3.15). Catalysed by histidinol-phosphatase: OAU46_06570.
9) L-Histidinol => L-Histidinal. L-Histidinol + NAD+ <=> L-Histidinal + NADH + H+ (R03012, EC 1.1.1.23). Catalysed by histidinol dehydrogenase: hisD (OAU46_09235).
10) L-Histidinal => L-Histidine. L-Histidinal + H2O + NAD+ <=> L-Histidine + NADH + H+ (R01163, EC 1.1.1.23). Catalysed by histidinol dehydrogenase: hisD.

Histidine degradation, histidine => N-formiminoglutamate => glutamate (module M00045, partly present)
1) L-Histidine => Urocanate. L-Histidine <=> Urocanate + Ammonia (R01168, EC 4.3.1.3). Catalysed by histidine ammonia-lyase: hutH (OAU46_05195).
2) Urocanate => 4-Imidazolone-5-propanoate. 4-Imidazolone-5-propanoate <=> Urocanate + H2O (R02914, EC 4.2.1.49). Catalysed by urocanate hydratase: OAU46_05200.
3) 4-Imidazolone-5-propanoate => N-Formimino-L-glutamate. 4-Imidazolone-5-propanoate + H2O <=> N-Formimino-L-glutamate (R02288, EC 3.5.2.7). Catalysed by imidazolonepropionase: hutI (OAU46_05205).
4) N-Formimino-L-glutamate => N-Formyl-L-glutamate. Reaction R02286.
5) N-Formyl-L-glutamate => L-Glutamate. Reaction R00525.

Further reactions
* Imidazole-4-acetaldehyde => Imidazole-4-acetate. Imidazole-4-acetaldehyde + NAD+ + H2O <=> Imidazole-4-acetate + NADH + H+ (R04065, EC 1.2.1.3). Catalysed by aldehyde dehydrogenase (NAD+): OAU46_10245.

Modules complete in this genome
* Histidine biosynthesis, PRPP => histidine (M00026)
